A KEGG organism pathway
Organism: Sulfuricurvum kujiense (Prokaryotes > Bacteria > Campylobacterota > Sulfuricurvum)
Derived from the reference map by orthology, which does not show that the pathway is active here.
Only part of this genome's gene assignments is listed here.

## Reaction sequence 1 (genes listed for only part of it)
1. L-Glutamate => L-Glutamyl-tRNA(Glu). tRNA(Glu) + L-Glutamate + ATP <=> L-Glutamyl-tRNA(Glu) + Diphosphate + AMP (R05578, EC 6.1.1.17). Catalysed by glutamyl-tRNA synthetase: Sulku_1406, Sulku_2368.
2. L-Glutamyl-tRNA(Glu) => (S)-4-Amino-5-oxopentanoate. L-Glutamyl-tRNA(Glu) + NADPH + H+ <=> (S)-4-Amino-5-oxopentanoate + tRNA(Glu) + NADP+ (R04109, EC 1.2.1.70). Catalysed by glutamyl-tRNA reductase: Sulku_0869.
3. (S)-4-Amino-5-oxopentanoate => 5-Aminolevulinate. 5-Aminolevulinate <=> (S)-4-Amino-5-oxopentanoate (R02272, EC 5.4.3.8). Catalysed by glutamate-1-semialdehyde 2,1-aminomutase: Sulku_0978.
4. 5-Aminolevulinate => Porphobilinogen. 2 5-Aminolevulinate <=> Porphobilinogen + 2 H2O (R00036, EC 4.2.1.24). Catalysed by porphobilinogen synthase: Sulku_2169.
5. Porphobilinogen => Hydroxymethylbilane. 4 Porphobilinogen + H2O <=> Hydroxymethylbilane + 4 Ammonia (R00084, EC 2.5.1.61). Catalysed by hydroxymethylbilane synthase: Sulku_0873.
6. Hydroxymethylbilane => Uroporphyrinogen III. Hydroxymethylbilane <=> Uroporphyrinogen III + H2O (R03165, EC 4.2.1.75). Catalysed by uroporphyrinogen-III synthase: Sulku_0332.
7. Uroporphyrinogen III => Coproporphyrinogen III. Uroporphyrinogen III <=> Coproporphyrinogen III + 4 CO2 (R03197, EC 4.1.1.37). Catalysed by uroporphyrinogen decarboxylase: Sulku_2089.
8. Coproporphyrinogen III => Protoporphyrinogen IX. Coproporphyrinogen III + 2 S-Adenosyl-L-methionine <=> Protoporphyrinogen IX + 2 CO2 + 2 L-Methionine + 2 5'-Deoxyadenosine (R06895, EC 1.3.98.3). Catalysed by oxygen-independent coproporphyrinogen III oxidase: Sulku_1995.
9. Protoporphyrinogen IX => Protoporphyrin. Reaction R03222 or R09489 or R12605.
10. Protoporphyrin => Heme. Protoporphyrin + Fe2+ <=> Heme + 2 H+ (R00310, EC 4.98.1.1). Catalysed by protoporphyrin/coproporphyrin ferrochelatase: Sulku_1361.

## Reaction sequence 2 (genes listed for only part of it)
1. Cob(II)yrinate a,c diamide => Adenosyl cobyrinate a,c diamide. Reaction R12184.
2. Adenosyl cobyrinate a,c diamide => Adenosyl cobyrinate hexaamide. Adenosyl cobyrinate a,c diamide + 4 L-Glutamine + 4 ATP + 4 H2O <=> Adenosyl cobyrinate hexaamide + 4 L-Glutamate + 4 Orthophosphate + 4 ADP (R05225, EC 6.3.5.10). Catalysed by adenosylcobyric acid synthase: Sulku_0023.
3. Adenosyl cobyrinate hexaamide => Adenosyl cobinamide. ATP + Adenosyl cobyrinate hexaamide + (R)-1-Aminopropan-2-ol <=> ADP + Orthophosphate + Adenosyl cobinamide (R07302, EC 6.3.1.10). Catalysed by adenosylcobinamide-phosphate synthase: Sulku_0024.
4. Adenosyl cobinamide => Adenosyl cobinamide phosphate. Adenosyl cobinamide + ATP <=> Adenosyl cobinamide phosphate + ADP (R05221, EC 2.7.1.156). Catalysed by adenosylcobinamide kinase / adenosylcobinamide-phosphate guanylyltransferase: Sulku_0026. Alternatively: Adenosyl cobinamide + GTP <=> Adenosyl cobinamide phosphate + GDP (R06558, EC 2.7.1.156). Catalysed by adenosylcobinamide kinase / adenosylcobinamide-phosphate guanylyltransferase: Sulku_0026.
- Alternative to steps 3-4: Adenosyl cobyrinate hexaamide => Adenosyl cobinamide phosphate. Adenosyl cobyrinate hexaamide + D-1-Aminopropan-2-ol O-phosphate + ATP <=> Adenosyl cobinamide phosphate + ADP + Orthophosphate (R06529, EC 6.3.1.10). Catalysed by adenosylcobinamide-phosphate synthase: Sulku_0024.
5. Adenosyl cobinamide phosphate => Adenosine-GDP-cobinamide. Adenosyl cobinamide phosphate + GTP <=> Adenosine-GDP-cobinamide + Diphosphate (R05222, EC 2.7.7.62). Catalysed by adenosylcobinamide kinase / adenosylcobinamide-phosphate guanylyltransferase: Sulku_0026.
6. New starting compound: Dimethylbenzimidazole => N1-(5-Phospho-alpha-D-ribosyl)-5,6-dimethylbenzimidazole. Reaction R04148.
7. N1-(5-Phospho-alpha-D-ribosyl)-5,6-dimethylbenzimidazole => alpha-Ribazole. Reaction R04594.
8. Adenosine-GDP-cobinamide + alpha-Ribazole => Cobamide coenzyme. Cobamide coenzyme + GMP <=> Adenosine-GDP-cobinamide + alpha-Ribazole (R05223, EC 2.7.8.26). Catalysed by adenosylcobinamide-GDP ribazoletransferase: Sulku_0021.

## Reaction sequence 3 (genes listed for only part of it)
1. L-Glutamyl-tRNA(Glu) => (S)-4-Amino-5-oxopentanoate. Reaction R04109 (Sulku_0869), as in step 2 of reaction sequence 1.
2. (S)-4-Amino-5-oxopentanoate => 5-Aminolevulinate. Reaction R02272 (Sulku_0978), as in step 3 of reaction sequence 1.
3. 5-Aminolevulinate => Porphobilinogen. Reaction R00036 (Sulku_2169), as in step 4 of reaction sequence 1.
4. Porphobilinogen => Hydroxymethylbilane. Reaction R00084 (Sulku_0873), as in step 5 of reaction sequence 1.
5. Hydroxymethylbilane => Uroporphyrinogen III. Reaction R03165 (Sulku_0332), as in step 6 of reaction sequence 1.
6. Uroporphyrinogen III => Precorrin 2. 2 S-Adenosyl-L-methionine + Uroporphyrinogen III <=> 2 S-Adenosyl-L-homocysteine + Precorrin 2 (R03194, EC 2.1.1.107). Catalysed by uroporphyrin-III C-methyltransferase: Sulku_1061, Sulku_1383.
7. Precorrin 2 => Sirohydrochlorin. Precorrin 2 + NAD+ <=> Sirohydrochlorin + NADH + H+ (R03947, EC 1.3.1.76). Catalysed by precorrin-2 dehydrogenase: Sulku_1053.
8. Sirohydrochlorin => Siroheme. Reaction R02864.

## Further reactions
- Coproporphyrin III => Fe-coproporphyrin III. Fe-coproporphyrin III + 2 H+ <=> Coproporphyrin III + Fe2+ (R11329, EC 4.99.1.9). Catalysed by protoporphyrin/coproporphyrin ferrochelatase: Sulku_1361.
- Uroporphyrinogen I => Coproporphyrinogen I. Uroporphyrinogen I <=> Coproporphyrinogen I + 4 CO2 (R04972, EC 4.1.1.37). Catalysed by uroporphyrinogen decarboxylase: Sulku_2089.
- Fe2+ => Fe3+. Oxygen + 4 Fe2+ + 4 H+ <=> 4 Fe3+ + 2 H2O (R00078, EC 1.16.3.1). Catalysed by bacterioferritin: Sulku_1372.
- Heme => Biliverdin-IX-delta + Fe2+. Heme + 3 Reduced acceptor + 3 Oxygen <=> Biliverdin-IX-delta + CO + Fe2+ + 3 Acceptor + 3 H2O (R11816, EC 1.14.99.58). Catalysed by heme oxygenase (biliverdin-IX-beta and delta-forming): Sulku_1993.
- Heme => Biliverdin-IX-beta + Fe2+. Heme + 3 Reduced acceptor + 3 Oxygen <=> Biliverdin-IX-beta + CO + Fe2+ + 3 Acceptor + 3 H2O (R11817, EC 1.14.99.58). Catalysed by heme oxygenase (biliverdin-IX-beta and delta-forming): Sulku_1993.
- L-Threonine O-3-phosphate => D-1-Aminopropan-2-ol O-phosphate. L-Threonine O-3-phosphate <=> D-1-Aminopropan-2-ol O-phosphate + CO2 (R06530, EC 4.1.1.81). Catalysed by threonine-phosphate decarboxylase: Sulku_0025.

This pathway is Porphyrin metabolism - Sulfuricurvum kujiense.
KEGG pathway sku00860
Class: Metabolism > Metabolism of cofactors and vitamins

Porphyrins are a group of chemical compounds with the backbone ring structure consisting of four linked pyrrole units. Metal complexes of porphyrins, as well as those of corrinoids with the one-carbon shorter ring structure, play important biological roles. They include iron-containing heme, magnesium-containing chlorophyll, nickel-containing coenzyme F430 and cobalt-containing cobamide (such as vitamin B12 coenzyme) as shown in this map.

## Modules complete in this genome
- Heme biosynthesis, plants and bacteria, glutamate => heme (M00121)
